Ascorbate and aldarate metabolism - Halomonas cupida
KEGG pathway hck00053
Organism: Halomonas cupida (Prokaryotes > Bacteria > other Gammaproteobacteria > Halomonas)
Derived from the reference map by orthology, which does not show that the pathway is active here.
Class: Metabolism > Carbohydrate metabolism

UDP-GlcA/GalA biosynthesis, UDP-Glc => UDP-GlcA => UDP-GalA (module M00999, complete in this genome):
1) UDP-glucose => UDP-glucuronate. UDP-glucose + H2O + 2 NAD+ <=> UDP-glucuronate + 2 NADH + 2 H+ (R00286, EC 1.1.1.22). Catalysed by UDPglucose 6-dehydrogenase: MRB56_06035, MRB56_09950, MRB56_11575.
2) UDP-glucuronate <=> UDP-D-galacturonate (R01385, EC 5.1.3.6). Catalysed by UDP-glucuronate 4-epimerase: MRB56_09945.

Further reactions:
- L-Gulonate <=> L-Gulono-1,4-lactone. L-Gulono-1,4-lactone + H2O <=> L-Gulonate (R02933, EC 3.1.1.17). Catalysed by gluconolactonase: MRB56_04555, MRB56_17375.
- D-Glucuronolactone <=> D-Glucarate. D-Glucuronolactone + NAD+ + 2 H2O <=> D-Glucarate + NADH + H+ (R02957, EC 1.2.1.3). Catalysed by aldehyde dehydrogenase (NAD+): MRB56_08290, MRB56_19060.
- D-Glucarate <=> 5-Dehydro-4-deoxy-D-glucarate. D-Glucarate <=> 5-Dehydro-4-deoxy-D-glucarate + H2O (R02752, EC 4.2.1.40). Catalysed by glucarate dehydratase: MRB56_17385.
- 5-Dehydro-4-deoxy-D-glucarate <=> 2,5-Dioxopentanoate. 5-Dehydro-4-deoxy-D-glucarate <=> 2,5-Dioxopentanoate + H2O + CO2 (R02279, EC 4.2.1.41). Catalysed by 5-dehydro-4-deoxyglucarate dehydratase: kdgD (MRB56_17410), kdgD (MRB56_17760).
- 2,5-Dioxopentanoate <=> 2-Oxoglutarate. 2,5-Dioxopentanoate + NADP+ + H2O <=> 2-Oxoglutarate + NADPH + H+ (R00264, EC 1.2.1.26, 1.2.1.3). Catalysed by aldehyde dehydrogenase (NAD+): MRB56_08290, MRB56_19060; 2,5-dioxopentanoate dehydrogenase: MRB56_00270, MRB56_10265, MRB56_17380.
- D-Glucarate <=> 2-Dehydro-3-deoxy-D-glucarate. D-Glucarate <=> 2-Dehydro-3-deoxy-D-glucarate + H2O (R08056, EC 4.2.1.40). Catalysed by glucarate dehydratase: MRB56_17385.
- L-Lyxonate => 2-Dehydro-3-deoxy-L-arabinonate. L-Lyxonate <=> 2-Dehydro-3-deoxy-L-arabinonate + H2O (R12761, EC 4.2.1.176). Catalysed by L-lyxonate dehydratase: MRB56_00230, MRB56_05650.
- D-Galacturonate => D-Galactaro-1,5-lactone. D-Galacturonate + NAD+ <=> D-Galactaro-1,5-lactone + NADH + H+ (R10841, EC 1.1.1.203). Catalysed by uronate dehydrogenase: MRB56_11460.
- D-Galactaro-1,4-lactone <=> 5-Dehydro-4-deoxy-D-glucarate (R10847, EC 5.5.1.27). Catalysed by D-galactarolactone cycloisomerase: MRB56_23645.
- L-Arabinonate <=> 2-Dehydro-3-deoxy-L-arabinonate. L-Arabinonate <=> 2-Dehydro-3-deoxy-L-arabinonate + H2O (R02522, EC 4.2.1.25). Catalysed by L-arabonate dehydrase: MRB56_10290.
- 3-Dehydro-L-gulonate <=> (4R,5S)-4,5,6-Trihydroxy-2,3-dioxohexanoate. 3-Dehydro-L-gulonate + NAD+ <=> (4R,5S)-4,5,6-Trihydroxy-2,3-dioxohexanoate + NADH + H+ (R02637, EC 1.1.1.130). Catalysed by 3-dehydro-L-gulonate 2-dehydrogenase: yiaK (MRB56_23015).
- 3-Dehydro-L-gulonate <=> (4R,5S)-4,5,6-Trihydroxy-2,3-dioxohexanoate. 3-Dehydro-L-gulonate + NADP+ <=> (4R,5S)-4,5,6-Trihydroxy-2,3-dioxohexanoate + NADPH + H+ (R02639, EC 1.1.1.130). Catalysed by 3-dehydro-L-gulonate 2-dehydrogenase: yiaK.
- D-Galactarate <=> 5-Dehydro-4-deoxy-D-glucarate. D-Galactarate <=> 5-Dehydro-4-deoxy-D-glucarate + H2O (R05608, EC 4.2.1.42). Catalysed by galactarate dehydratase: garD (MRB56_17390).

Modules complete in this genome:
- UDP-GlcA/GalA biosynthesis, UDP-Glc => UDP-GlcA => UDP-GalA (M00999)
